Riboflavin biosynthesis in Dialister invisus DSM 15470

Class: Cofactor biosynthesis. Proteins placed by automatic annotation (unreviewed entries).

Sub-pathway: 2-hydroxy-3-oxobutyl phosphate from D-ribulose 5-phosphate
Step 1 of 1: 3,4-dihydroxy-2-butanone-4-phosphate synthase (EC 4.1.99.12); GTP cyclohydrolase II (EC 3.5.4.25). Genes: ribBA (GCWU000321_00514, C9LLY3)
  D-ribulose 5-phosphate = (2S)-2-hydroxy-3-oxobutyl phosphate + formate + H(+) [RHEA:18457]
  GTP + 4 H2O = 2,5-diamino-6-hydroxy-4-(5-phosphoribosylamino)-pyrimidine + formate + 2 phosphate + 3 H(+) [RHEA:23704]

Sub-pathway: 5-amino-6-(D-ribitylamino)uracil from GTP
Step 2 of 4: diaminohydroxyphosphoribosylaminopyrimidine deaminase (EC 3.5.4.26); 5-amino-6-(5-phosphoribosylamino)uracil reductase (EC 1.1.1.193). Genes: ribD (GCWU000321_00516, C9LLY5)
  2,5-diamino-6-hydroxy-4-(5-phosphoribosylamino)-pyrimidine + H2O + H(+) = 5-amino-6-(5-phospho-D-ribosylamino)uracil + NH4(+) [RHEA:21868]
  5-amino-6-(5-phospho-D-ribitylamino)uracil + NADP(+) = 5-amino-6-(5-phospho-D-ribosylamino)uracil + NADPH + H(+) [RHEA:17845]

Sub-pathway: riboflavin from 2-hydroxy-3-oxobutyl phosphate and 5-amino-6-(D-ribitylamino)uracil
Step 1 of 2: 6,7-dimethyl-8-ribityllumazine synthase (EC 2.5.1.78). Genes: ribH (GCWU000321_00513, C9LLY2)
  (2S)-2-hydroxy-3-oxobutyl phosphate + 5-amino-6-(D-ribitylamino)uracil = 6,7-dimethyl-8-(1-D-ribityl)lumazine + phosphate + 2 H2O + H(+) [RHEA:26152]
